Pavir.3KG103600 targets (part 14 of 14)
Panicum virgatum, PlantRegMap

Genes with the motif in their promoter, continued:
Pavir.9NG642800, Pavir.9NG643100, Pavir.9NG644100, Pavir.9NG644200, Pavir.9NG644300, Pavir.9NG644700, Pavir.9NG644900, Pavir.9NG645700, Pavir.9NG645800, Pavir.9NG646300, Pavir.9NG647000, Pavir.9NG647200, Pavir.9NG648400, Pavir.9NG649400, Pavir.9NG649700, Pavir.9NG650100, Pavir.9NG650300, Pavir.9NG651500, Pavir.9NG651700, Pavir.9NG651900, Pavir.9NG652000, Pavir.9NG652600, Pavir.9NG653000, Pavir.9NG653100, Pavir.9NG653600,
Pavir.9NG653800, Pavir.9NG654000, Pavir.9NG654100, Pavir.9NG654200, Pavir.9NG654800, Pavir.9NG654900, Pavir.9NG656800, Pavir.9NG657100, Pavir.9NG657600, Pavir.9NG658000, Pavir.9NG658600, Pavir.9NG659200, Pavir.9NG659300, Pavir.9NG660400, Pavir.9NG660500, Pavir.9NG661400, Pavir.9NG661600, Pavir.9NG662100, Pavir.9NG663000, Pavir.9NG663100, Pavir.9NG663400, Pavir.9NG664300, Pavir.9NG665100, Pavir.9NG666400, Pavir.9NG666700,
Pavir.9NG667000, Pavir.9NG667300, Pavir.9NG667700, Pavir.9NG668000, Pavir.9NG669200, Pavir.9NG669600, Pavir.9NG670100, Pavir.9NG670500, Pavir.9NG671400, Pavir.9NG672200, Pavir.9NG673200, Pavir.9NG673300, Pavir.9NG673600, Pavir.9NG673800, Pavir.9NG674400, Pavir.9NG674500, Pavir.9NG675000, Pavir.9NG675400, Pavir.9NG675500, Pavir.9NG675900, Pavir.9NG676200, Pavir.9NG676600, Pavir.9NG677300, Pavir.9NG677600, Pavir.9NG677800,
Pavir.9NG678300, Pavir.9NG678400, Pavir.9NG678500, Pavir.9NG678700, Pavir.9NG679800, Pavir.9NG680400, Pavir.9NG680500, Pavir.9NG680600, Pavir.9NG680900, Pavir.9NG681900, Pavir.9NG682700, Pavir.9NG682800, Pavir.9NG682900, Pavir.9NG683100, Pavir.9NG683800, Pavir.9NG684000, Pavir.9NG684100, Pavir.9NG684200, Pavir.9NG684600, Pavir.9NG684700, Pavir.9NG684800, Pavir.9NG686200, Pavir.9NG687600, Pavir.9NG688500, Pavir.9NG689100,
Pavir.9NG690100, Pavir.9NG691800, Pavir.9NG692200, Pavir.9NG692700, Pavir.9NG692900, Pavir.9NG693100, Pavir.9NG693200, Pavir.9NG693300, Pavir.9NG694900, Pavir.9NG695600, Pavir.9NG696800, Pavir.9NG697000, Pavir.9NG697200, Pavir.9NG697300, Pavir.9NG698400, Pavir.9NG698500, Pavir.9NG698800, Pavir.9NG698900, Pavir.9NG699100, Pavir.9NG700900, Pavir.9NG701400, Pavir.9NG701700, Pavir.9NG701800, Pavir.9NG701900, Pavir.9NG702200,
Pavir.9NG702500, Pavir.9NG702700, Pavir.9NG702800, Pavir.9NG703100, Pavir.9NG703700, Pavir.9NG704700, Pavir.9NG704800, Pavir.9NG705000, Pavir.9NG705200, Pavir.9NG705800, Pavir.9NG706200, Pavir.9NG706600, Pavir.9NG707100, Pavir.9NG707500, Pavir.9NG707600, Pavir.9NG708900, Pavir.9NG709200, Pavir.9NG709700, Pavir.9NG709900, Pavir.9NG710200, Pavir.9NG710400, Pavir.9NG710800, Pavir.9NG712400, Pavir.9NG712500, Pavir.9NG712600,
Pavir.9NG712700, Pavir.9NG712800, Pavir.9NG712900, Pavir.9NG713100, Pavir.9NG713900, Pavir.9NG714100, Pavir.9NG714500, Pavir.9NG715100, Pavir.9NG715300, Pavir.9NG716000, Pavir.9NG717000, Pavir.9NG719500, Pavir.9NG720500, Pavir.9NG721700, Pavir.9NG722700, Pavir.9NG724100, Pavir.9NG724300, Pavir.9NG724400, Pavir.9NG724500, Pavir.9NG724600, Pavir.9NG725600, Pavir.9NG726700, Pavir.9NG727200, Pavir.9NG727400, Pavir.9NG727900,
Pavir.9NG728200, Pavir.9NG728700, Pavir.9NG728800, Pavir.9NG729300, Pavir.9NG729600, Pavir.9NG730900, Pavir.9NG732100, Pavir.9NG732700, Pavir.9NG732800, Pavir.9NG733400, Pavir.9NG733800, Pavir.9NG733900, Pavir.9NG734300, Pavir.9NG735200, Pavir.9NG735300, Pavir.9NG735400, Pavir.9NG735900, Pavir.9NG737900, Pavir.9NG738100, Pavir.9NG739100, Pavir.9NG739200, Pavir.9NG739900, Pavir.9NG740600, Pavir.9NG741000, Pavir.9NG741500,
Pavir.9NG741800, Pavir.9NG742300, Pavir.9NG742700, Pavir.9NG742900, Pavir.9NG743500, Pavir.9NG743600, Pavir.9NG743900, Pavir.9NG744100, Pavir.9NG744500, Pavir.9NG745300, Pavir.9NG746100, Pavir.9NG746300, Pavir.9NG747000, Pavir.9NG747300, Pavir.9NG747900, Pavir.9NG748200, Pavir.9NG748800, Pavir.9NG749600, Pavir.9NG750300, Pavir.9NG750600, Pavir.9NG750700, Pavir.9NG750800, Pavir.9NG750900, Pavir.9NG751400, Pavir.9NG751600,
Pavir.9NG751800, Pavir.9NG752000, Pavir.9NG752200, Pavir.9NG752900, Pavir.9NG753300, Pavir.9NG753900, Pavir.9NG754300, Pavir.9NG754600, Pavir.9NG754700, Pavir.9NG754800, Pavir.9NG755300, Pavir.9NG755600, Pavir.9NG755800, Pavir.9NG756100, Pavir.9NG756200, Pavir.9NG756300, Pavir.9NG756800, Pavir.9NG757000, Pavir.9NG757200, Pavir.9NG757400, Pavir.9NG757600, Pavir.9NG757700, Pavir.9NG757800, Pavir.9NG758600, Pavir.9NG758700,
Pavir.9NG759100, Pavir.9NG759200, Pavir.9NG759400, Pavir.9NG760100, Pavir.9NG760800, Pavir.9NG761300, Pavir.9NG761400, Pavir.9NG761800, Pavir.9NG762200, Pavir.9NG763900, Pavir.9NG764100, Pavir.9NG764400, Pavir.9NG764700, Pavir.9NG765200, Pavir.9NG765300, Pavir.9NG765600, Pavir.9NG765700, Pavir.9NG765800, Pavir.9NG766000, Pavir.9NG766200, Pavir.9NG766300, Pavir.9NG767100, Pavir.9NG767400, Pavir.9NG767500, Pavir.9NG767600,
Pavir.9NG768000, Pavir.9NG768100, Pavir.9NG768300, Pavir.9NG769400, Pavir.9NG769500, Pavir.9NG769800, Pavir.9NG769900, Pavir.9NG770100, Pavir.9NG770700, Pavir.9NG770900, Pavir.9NG771800, Pavir.9NG772100, Pavir.9NG772800, Pavir.9NG773100, Pavir.9NG775000, Pavir.9NG775200, Pavir.9NG775300, Pavir.9NG775500, Pavir.9NG775800, Pavir.9NG776700, Pavir.9NG777000, Pavir.9NG777100, Pavir.9NG777700, Pavir.9NG777800, Pavir.9NG777900,
Pavir.9NG778200, Pavir.9NG779100, Pavir.9NG779400, Pavir.9NG780600, Pavir.9NG780700, Pavir.9NG781300, Pavir.9NG782200, Pavir.9NG782300, Pavir.9NG784300, Pavir.9NG784400, Pavir.9NG784500, Pavir.9NG785000, Pavir.9NG785100, Pavir.9NG785300, Pavir.9NG786000, Pavir.9NG786400, Pavir.9NG787000, Pavir.9NG787100, Pavir.9NG788900, Pavir.9NG789200, Pavir.9NG789300, Pavir.9NG789500, Pavir.9NG790400, Pavir.9NG790700, Pavir.9NG791000,
Pavir.9NG792500, Pavir.9NG793000, Pavir.9NG793300, Pavir.9NG794000, Pavir.9NG794200, Pavir.9NG794400, Pavir.9NG794800, Pavir.9NG797200, Pavir.9NG797400, Pavir.9NG798400, Pavir.9NG798500, Pavir.9NG801300, Pavir.9NG801900, Pavir.9NG802200, Pavir.9NG802400, Pavir.9NG802800, Pavir.9NG802900, Pavir.9NG803000, Pavir.9NG803200, Pavir.9NG804300, Pavir.9NG804900, Pavir.9NG806900, Pavir.9NG808500, Pavir.9NG809000, Pavir.9NG810400,
Pavir.9NG810600, Pavir.9NG811400, Pavir.9NG811900, Pavir.9NG813000, Pavir.9NG813300, Pavir.9NG813500, Pavir.9NG813600, Pavir.9NG813800, Pavir.9NG814300, Pavir.9NG815000, Pavir.9NG815100, Pavir.9NG815200, Pavir.9NG815800, Pavir.9NG815900, Pavir.9NG816000, Pavir.9NG816500, Pavir.9NG816600, Pavir.9NG816800, Pavir.9NG816900, Pavir.9NG817100, Pavir.9NG817700, Pavir.9NG818800, Pavir.9NG818900, Pavir.9NG819300, Pavir.9NG819500,
Pavir.9NG819800, Pavir.9NG820000, Pavir.9NG820200, Pavir.9NG820400, Pavir.9NG822400, Pavir.9NG822500, Pavir.9NG823100, Pavir.9NG824000, Pavir.9NG824500, Pavir.9NG824800, Pavir.9NG824900, Pavir.9NG825300, Pavir.9NG825400, Pavir.9NG826000, Pavir.9NG826200, Pavir.9NG827700, Pavir.9NG828100, Pavir.9NG828300, Pavir.9NG828500, Pavir.9NG828700, Pavir.9NG829100, Pavir.9NG829500, Pavir.9NG829600, Pavir.9NG830200, Pavir.9NG831200,
Pavir.9NG832000, Pavir.9NG832800, Pavir.9NG833600, Pavir.9NG834100, Pavir.9NG835100, Pavir.9NG835200, Pavir.9NG836100, Pavir.9NG836600, Pavir.9NG837300, Pavir.9NG837900, Pavir.9NG838000, Pavir.9NG838200, Pavir.9NG838400, Pavir.9NG838700, Pavir.9NG838900, Pavir.9NG839400, Pavir.9NG839600, Pavir.9NG839800, Pavir.9NG839900, Pavir.9NG840600, Pavir.9NG840900, Pavir.9NG841100, Pavir.9NG841600, Pavir.9NG841800, Pavir.9NG841900,
Pavir.9NG842000, Pavir.9NG842500, Pavir.9NG842600, Pavir.9NG842700, Pavir.9NG843500, Pavir.9NG844200, Pavir.9NG844900, Pavir.9NG846000, Pavir.9NG847000, Pavir.9NG847100, Pavir.9NG847200, Pavir.9NG847700, Pavir.9NG848300, Pavir.9NG848400, Pavir.9NG848600, Pavir.9NG850200, Pavir.9NG850900, Pavir.9NG851000, Pavir.9NG851200, Pavir.9NG851400, Pavir.9NG851700, Pavir.9NG851800, Pavir.9NG853200, Pavir.9NG853300, Pavir.9NG853700,
Pavir.9NG854100, Pavir.9NG854300, Pavir.9NG854700, Pavir.9NG855000, Pavir.9NG855100, Pavir.9NG855300, Pavir.9NG855500, Pavir.9NG855600, Pavir.J002400, Pavir.J002900, Pavir.J003100, Pavir.J003400, Pavir.J005400, Pavir.J006900, Pavir.J007100, Pavir.J007200, Pavir.J007300, Pavir.J007400, Pavir.J007800, Pavir.J008000, Pavir.J009200, Pavir.J009800, Pavir.J011300, Pavir.J011400, Pavir.J012000,
Pavir.J012300, Pavir.J012700, Pavir.J013100, Pavir.J014400, Pavir.J015200, Pavir.J015700, Pavir.J016600, Pavir.J017100, Pavir.J017400, Pavir.J017900, Pavir.J018100, Pavir.J018900, Pavir.J019600, Pavir.J020300, Pavir.J020500, Pavir.J020800, Pavir.J021300, Pavir.J021400, Pavir.J021500, Pavir.J022500, Pavir.J023100, Pavir.J024300, Pavir.J025400, Pavir.J026100, Pavir.J026200,
Pavir.J027000, Pavir.J027600, Pavir.J028300, Pavir.J028600, Pavir.J028700, Pavir.J030000, Pavir.J031900, Pavir.J032700, Pavir.J033700, Pavir.J037500, Pavir.J038000, Pavir.J038100, Pavir.J038800, Pavir.J038900, Pavir.J039800, Pavir.J040000, Pavir.J040400, Pavir.J040600, Pavir.J041000, Pavir.J041500, Pavir.J041600, Pavir.J041700, Pavir.J042600, Pavir.J042700, Pavir.J043100,
Pavir.J044200, Pavir.J044300, Pavir.J045500, Pavir.J045800, Pavir.J046100, Pavir.J046300, Pavir.J046700, Pavir.J046900, Pavir.J047700, Pavir.J047800, Pavir.J047900, Pavir.J048600, Pavir.J048900, Pavir.J049500, Pavir.J050800, Pavir.J052200, Pavir.J052400, Pavir.J053500, Pavir.J054700, Pavir.J054900, Pavir.J055000, Pavir.J055500, Pavir.J055700, Pavir.J056100, Pavir.J056200,
Pavir.J056700, Pavir.J056800, Pavir.J057900, Pavir.J058000, Pavir.J058100, Pavir.J058200, Pavir.J058500, Pavir.J059200, Pavir.J059400, Pavir.J060200, Pavir.J060500, Pavir.J060600, Pavir.J062800, Pavir.J063300, Pavir.J064300, Pavir.J064500, Pavir.J064700, Pavir.J065400, Pavir.J066000, Pavir.J066300, Pavir.J066800, Pavir.J066900, Pavir.J067100, Pavir.J067400, Pavir.J067800,
Pavir.J067900, Pavir.J068700, Pavir.J069400, Pavir.J069600, Pavir.J069900, Pavir.J071900, Pavir.J072400, Pavir.J072600, Pavir.J072800, Pavir.J073500, Pavir.J073900, Pavir.J075200, Pavir.J076400, Pavir.J076500, Pavir.J077800, Pavir.J077900, Pavir.J078000, Pavir.J078300, Pavir.J079100, Pavir.J080200, Pavir.J080300, Pavir.J080600, Pavir.J082500, Pavir.J082800, Pavir.J084200,
Pavir.J084800, Pavir.J086300, Pavir.J086600, Pavir.J087300, Pavir.J087800, Pavir.J089000, Pavir.J089200, Pavir.J089700, Pavir.J090600, Pavir.J091000, Pavir.J091400, Pavir.J091700, Pavir.J092400, Pavir.J092800, Pavir.J092900, Pavir.J093500, Pavir.J093900, Pavir.J094900, Pavir.J095200, Pavir.J095300, Pavir.J096100, Pavir.J098100, Pavir.J099800, Pavir.J100400, Pavir.J100500,
Pavir.J101000, Pavir.J101600, Pavir.J101800, Pavir.J102700, Pavir.J102900, Pavir.J103000, Pavir.J104400, Pavir.J104800, Pavir.J105000, Pavir.J105400, Pavir.J105600, Pavir.J106700, Pavir.J106800, Pavir.J107100, Pavir.J107800, Pavir.J107900, Pavir.J108000, Pavir.J108600, Pavir.J108800, Pavir.J110500, Pavir.J111300, Pavir.J111900, Pavir.J112500, Pavir.J112800, Pavir.J114600,
Pavir.J115200, Pavir.J115400, Pavir.J116000, Pavir.J116900, Pavir.J117100, Pavir.J118700, Pavir.J119800, Pavir.J120700, Pavir.J121000, Pavir.J121300, Pavir.J121400, Pavir.J121500, Pavir.J122200, Pavir.J123300, Pavir.J124300, Pavir.J125300, Pavir.J126100, Pavir.J126500, Pavir.J126600, Pavir.J127100, Pavir.J128100, Pavir.J129500, Pavir.J130400, Pavir.J131000, Pavir.J131700,
Pavir.J132600, Pavir.J132800, Pavir.J133000, Pavir.J133200, Pavir.J135600, Pavir.J135800, Pavir.J136600, Pavir.J136900, Pavir.J137600, Pavir.J137800, Pavir.J138400, Pavir.J138900, Pavir.J139200, Pavir.J139400, Pavir.J139800, Pavir.J140700, Pavir.J141700, Pavir.J142000, Pavir.J142100, Pavir.J143400, Pavir.J144400, Pavir.J145500, Pavir.J145700, Pavir.J145800, Pavir.J145900,
Pavir.J146000, Pavir.J147400, Pavir.J148500, Pavir.J149400, Pavir.J150100, Pavir.J150200, Pavir.J150400, Pavir.J150600, Pavir.J150900, Pavir.J151000, Pavir.J151500, Pavir.J152000, Pavir.J152500, Pavir.J152700, Pavir.J156000, Pavir.J156100, Pavir.J156400, Pavir.J157100, Pavir.J159300, Pavir.J159400, Pavir.J159700, Pavir.J161600, Pavir.J162500, Pavir.J163200, Pavir.J165000,
Pavir.J165500, Pavir.J165700, Pavir.J166000, Pavir.J166900, Pavir.J167000, Pavir.J167500, Pavir.J167600, Pavir.J168100, Pavir.J168900, Pavir.J170200, Pavir.J170900, Pavir.J171100, Pavir.J172700, Pavir.J173100, Pavir.J175500, Pavir.J176700, Pavir.J178100, Pavir.J179100, Pavir.J179200, Pavir.J179300, Pavir.J180500, Pavir.J180700, Pavir.J180900, Pavir.J181000, Pavir.J181100,
Pavir.J181700, Pavir.J182600, Pavir.J183200, Pavir.J184000, Pavir.J184700, Pavir.J185800, Pavir.J186200, Pavir.J186700, Pavir.J187000, Pavir.J187100, Pavir.J187200, Pavir.J187700, Pavir.J188200, Pavir.J188500, Pavir.J188600, Pavir.J189100, Pavir.J190700, Pavir.J191400, Pavir.J192100, Pavir.J193100, Pavir.J193300, Pavir.J194900, Pavir.J195700, Pavir.J196000, Pavir.J196400,
Pavir.J196600, Pavir.J196700, Pavir.J197200, Pavir.J198100, Pavir.J198600, Pavir.J198800, Pavir.J200100, Pavir.J200500, Pavir.J202000, Pavir.J202800, Pavir.J203200, Pavir.J203600, Pavir.J203700, Pavir.J204000, Pavir.J204100, Pavir.J205400, Pavir.J205700, Pavir.J206100, Pavir.J206300, Pavir.J206400, Pavir.J206800, Pavir.J206900, Pavir.J207100, Pavir.J207200, Pavir.J207500,
Pavir.J209400, Pavir.J210100, Pavir.J211000, Pavir.J211200, Pavir.J211500, Pavir.J211800, Pavir.J211900, Pavir.J212100, Pavir.J212600, Pavir.J212900, Pavir.J213100, Pavir.J213300, Pavir.J214000, Pavir.J215800, Pavir.J216100, Pavir.J216800, Pavir.J217500, Pavir.J217800, Pavir.J218500, Pavir.J218700, Pavir.J219500, Pavir.J219600, Pavir.J220500, Pavir.J221400, Pavir.J222900,
Pavir.J224300, Pavir.J227800, Pavir.J227900, Pavir.J228500, Pavir.J229000, Pavir.J230000, Pavir.J230400, Pavir.J233200, Pavir.J233500, Pavir.J234100, Pavir.J234200, Pavir.J236100, Pavir.J236500, Pavir.J237900, Pavir.J238800, Pavir.J238900, Pavir.J239000, Pavir.J239400, Pavir.J240300, Pavir.J241000, Pavir.J241400, Pavir.J242200, Pavir.J242600, Pavir.J243600, Pavir.J244100,
Pavir.J244200, Pavir.J245600, Pavir.J245700, Pavir.J246000, Pavir.J247200, Pavir.J247700, Pavir.J249600, Pavir.J249700, Pavir.J249800, Pavir.J250000, Pavir.J251100, Pavir.J251200, Pavir.J251300, Pavir.J251400, Pavir.J252200, Pavir.J252400, Pavir.J252800, Pavir.J253100, Pavir.J255600, Pavir.J256000, Pavir.J256700, Pavir.J257000, Pavir.J257300, Pavir.J257800, Pavir.J258000,
Pavir.J258800, Pavir.J259400, Pavir.J259700, Pavir.J260300, Pavir.J260500, Pavir.J261700, Pavir.J261800, Pavir.J263000, Pavir.J265900, Pavir.J266800, Pavir.J266900, Pavir.J267200, Pavir.J268100, Pavir.J268800, Pavir.J269800, Pavir.J271500, Pavir.J272600, Pavir.J273000, Pavir.J273200, Pavir.J273300, Pavir.J273900, Pavir.J275300, Pavir.J275800, Pavir.J276200, Pavir.J276500,
Pavir.J276800, Pavir.J278200, Pavir.J278600, Pavir.J279400, Pavir.J279800, Pavir.J280100, Pavir.J280500, Pavir.J280800, Pavir.J281500, Pavir.J281900, Pavir.J282000, Pavir.J282200, Pavir.J283000, Pavir.J283800, Pavir.J283900, Pavir.J284800, Pavir.J287000, Pavir.J287300, Pavir.J287400, Pavir.J287500, Pavir.J288000, Pavir.J288400, Pavir.J289300, Pavir.J289800, Pavir.J290000,
Pavir.J290300, Pavir.J291500, Pavir.J291800, Pavir.J292100, Pavir.J292300, Pavir.J293400, Pavir.J293700, Pavir.J294400, Pavir.J295500, Pavir.J296900, Pavir.J297400, Pavir.J299100, Pavir.J299500, Pavir.J300100, Pavir.J300600, Pavir.J301000, Pavir.J301500, Pavir.J302400, Pavir.J303100, Pavir.J305900, Pavir.J306200, Pavir.J306900, Pavir.J307700, Pavir.J307900, Pavir.J308600,
Pavir.J310100, Pavir.J310500, Pavir.J310800, Pavir.J311900, Pavir.J313000, Pavir.J314200, Pavir.J314300, Pavir.J314400, Pavir.J314500, Pavir.J315000, Pavir.J316600, Pavir.J317100, Pavir.J318000, Pavir.J319100, Pavir.J319300, Pavir.J319600, Pavir.J320500, Pavir.J322900, Pavir.J323600, Pavir.J323700, Pavir.J323800, Pavir.J324000, Pavir.J324100, Pavir.J325600, Pavir.J326800,
Pavir.J327100, Pavir.J327700, Pavir.J328400, Pavir.J329700, Pavir.J330100, Pavir.J331300, Pavir.J331800, Pavir.J332700, Pavir.J332900, Pavir.J333200, Pavir.J333300, Pavir.J333500, Pavir.J335800, Pavir.J336100, Pavir.J336200, Pavir.J336500, Pavir.J337300, Pavir.J337700, Pavir.J337900, Pavir.J338300, Pavir.J339300, Pavir.J339700, Pavir.J340400, Pavir.J341200, Pavir.J341400,
Pavir.J341500, Pavir.J341600, Pavir.J342200, Pavir.J342300, Pavir.J342400, Pavir.J343000, Pavir.J343200, Pavir.J343400, Pavir.J343500, Pavir.J345200, Pavir.J346100, Pavir.J346700, Pavir.J346900, Pavir.J347000, Pavir.J347800, Pavir.J347900, Pavir.J348800, Pavir.J349800, Pavir.J353000, Pavir.J354100, Pavir.J354600, Pavir.J355300, Pavir.J355700, Pavir.J358500, Pavir.J358700,
Pavir.J358800, Pavir.J360900, Pavir.J361100, Pavir.J361700, Pavir.J362200, Pavir.J363100, Pavir.J363600, Pavir.J363800, Pavir.J364500, Pavir.J364700, Pavir.J365500, Pavir.J365600, Pavir.J366000, Pavir.J366600, Pavir.J366700, Pavir.J366800, Pavir.J367400, Pavir.J368300, Pavir.J368500, Pavir.J369800, Pavir.J371000, Pavir.J371400, Pavir.J372200, Pavir.J373200, Pavir.J374400,
Pavir.J375700, Pavir.J376400, Pavir.J377400, Pavir.J378100, Pavir.J378700, Pavir.J379900, Pavir.J381100, Pavir.J381400, Pavir.J381500, Pavir.J381700, Pavir.J382600, Pavir.J383800, Pavir.J384000, Pavir.J384100, Pavir.J384600, Pavir.J384800, Pavir.J385000, Pavir.J385700, Pavir.J385800, Pavir.J385900, Pavir.J387000, Pavir.J387100, Pavir.J387400, Pavir.J387600, Pavir.J387800,
Pavir.J388000, Pavir.J388300, Pavir.J388400, Pavir.J389900, Pavir.J390700, Pavir.J391500, Pavir.J392300, Pavir.J392500, Pavir.J392800, Pavir.J393600, Pavir.J394100, Pavir.J395100, Pavir.J395800, Pavir.J397600, Pavir.J398200, Pavir.J398500, Pavir.J400700, Pavir.J402000, Pavir.J402300, Pavir.J404000, Pavir.J405500, Pavir.J405700, Pavir.J406000, Pavir.J406100, Pavir.J406400,
Pavir.J406600, Pavir.J409600, Pavir.J409800, Pavir.J410300, Pavir.J410500, Pavir.J411000, Pavir.J411400, Pavir.J412100, Pavir.J412200, Pavir.J414100, Pavir.J415200, Pavir.J418800, Pavir.J420000, Pavir.J420600, Pavir.J421300, Pavir.J423200, Pavir.J423400, Pavir.J424600, Pavir.J425000, Pavir.J425100, Pavir.J425200, Pavir.J425600, Pavir.J425800, Pavir.J427100, Pavir.J427500,
Pavir.J428100, Pavir.J429000, Pavir.J429200, Pavir.J429400, Pavir.J429600, Pavir.J430700, Pavir.J431200, Pavir.J434100, Pavir.J434600, Pavir.J434800, Pavir.J434900, Pavir.J435400, Pavir.J435900, Pavir.J436500, Pavir.J436800, Pavir.J436900, Pavir.J437000, Pavir.J437200, Pavir.J437900, Pavir.J438400, Pavir.J438500, Pavir.J439800, Pavir.J440700, Pavir.J441100, Pavir.J441500,
Pavir.J442700, Pavir.J443300, Pavir.J445000, Pavir.J445800, Pavir.J447000, Pavir.J447900, Pavir.J448800, Pavir.J449200, Pavir.J449900, Pavir.J450800, Pavir.J450900, Pavir.J451100, Pavir.J451300, Pavir.J451900, Pavir.J452200, Pavir.J452500, Pavir.J454100, Pavir.J454800, Pavir.J455200, Pavir.J455400, Pavir.J457000, Pavir.J457500, Pavir.J460400, Pavir.J460500, Pavir.J460700,
Pavir.J461200, Pavir.J461700, Pavir.J462200, Pavir.J462300, Pavir.J462400, Pavir.J462500, Pavir.J463800, Pavir.J464000, Pavir.J464400, Pavir.J464900, Pavir.J466100, Pavir.J466500, Pavir.J466800, Pavir.J466900, Pavir.J467000, Pavir.J467900, Pavir.J468800, Pavir.J468900, Pavir.J469900, Pavir.J470000, Pavir.J472200, Pavir.J472500, Pavir.J473400, Pavir.J473500, Pavir.J475100,
Pavir.J476000, Pavir.J476400, Pavir.J477700, Pavir.J477900, Pavir.J478200, Pavir.J478400, Pavir.J478500, Pavir.J479300, Pavir.J479900, Pavir.J480600, Pavir.J481300, Pavir.J481600, Pavir.J481700, Pavir.J482300, Pavir.J483500, Pavir.J483700, Pavir.J483900, Pavir.J484500, Pavir.J484900, Pavir.J485000, Pavir.J486300, Pavir.J487000, Pavir.J487400, Pavir.J487700, Pavir.J489700,
Pavir.J490600, Pavir.J490700, Pavir.J491300, Pavir.J491400, Pavir.J492600, Pavir.J493600, Pavir.J494100, Pavir.J494200, Pavir.J494300, Pavir.J496200, Pavir.J496500, Pavir.J497100, Pavir.J497400, Pavir.J497500, Pavir.J498800, Pavir.J499000, Pavir.J499300, Pavir.J503900, Pavir.J504000, Pavir.J506300, Pavir.J506500, Pavir.J506900, Pavir.J507000, Pavir.J508300, Pavir.J508600,
Pavir.J509200, Pavir.J510300, Pavir.J510800, Pavir.J511200, Pavir.J511300, Pavir.J511600, Pavir.J511800, Pavir.J512500, Pavir.J512700, Pavir.J512800, Pavir.J514400, Pavir.J515100, Pavir.J515500, Pavir.J517800, Pavir.J518000, Pavir.J519100, Pavir.J519400, Pavir.J519500, Pavir.J519900, Pavir.J520200, Pavir.J520400, Pavir.J520500, Pavir.J520700, Pavir.J521700, Pavir.J522900,
Pavir.J523000, Pavir.J523400, Pavir.J523500, Pavir.J523700, Pavir.J524500, Pavir.J525200, Pavir.J525400, Pavir.J525500, Pavir.J525600, Pavir.J527300, Pavir.J528100, Pavir.J528300, Pavir.J529700, Pavir.J529800, Pavir.J530200, Pavir.J530300, Pavir.J530600, Pavir.J530700, Pavir.J531100, Pavir.J531700, Pavir.J532400, Pavir.J532700, Pavir.J533600, Pavir.J533800, Pavir.J534100,
Pavir.J535300, Pavir.J535400, Pavir.J535800, Pavir.J535900, Pavir.J536600, Pavir.J537800, Pavir.J538100, Pavir.J538500, Pavir.J539500, Pavir.J540500, Pavir.J541200, Pavir.J541800, Pavir.J541900, Pavir.J542000, Pavir.J542300, Pavir.J542400, Pavir.J543300, Pavir.J543500, Pavir.J544500, Pavir.J545600, Pavir.J546200, Pavir.J546300, Pavir.J548200, Pavir.J549500, Pavir.J550000,
Pavir.J550500, Pavir.J550900, Pavir.J551200, Pavir.J551400, Pavir.J552000, Pavir.J553100, Pavir.J553300, Pavir.J553500, Pavir.J553900, Pavir.J554600, Pavir.J555100, Pavir.J555500, Pavir.J555800, Pavir.J556000, Pavir.J557100, Pavir.J557300, Pavir.J557800, Pavir.J557900, Pavir.J560300, Pavir.J560700, Pavir.J563000, Pavir.J563100, Pavir.J563200, Pavir.J563800, Pavir.J565000,
Pavir.J566700, Pavir.J568100, Pavir.J568500, Pavir.J569200, Pavir.J569900, Pavir.J571400, Pavir.J572200, Pavir.J572600, Pavir.J572900, Pavir.J573100, Pavir.J573200, Pavir.J574900, Pavir.J575000, Pavir.J575200, Pavir.J576000, Pavir.J576400, Pavir.J576900, Pavir.J577100, Pavir.J577600, Pavir.J582300, Pavir.J582400, Pavir.J583300, Pavir.J584400, Pavir.J584600, Pavir.J585200,
Pavir.J586600, Pavir.J587000, Pavir.J588500, Pavir.J589100, Pavir.J589600, Pavir.J589700, Pavir.J589900, Pavir.J590000, Pavir.J590200, Pavir.J590400, Pavir.J590500, Pavir.J590700, Pavir.J591100, Pavir.J591400, Pavir.J591500, Pavir.J595000, Pavir.J595700, Pavir.J596600, Pavir.J597400, Pavir.J598400, Pavir.J599000, Pavir.J599100, Pavir.J600500, Pavir.J601000, Pavir.J601400,
Pavir.J601600, Pavir.J601700, Pavir.J602300, Pavir.J603100, Pavir.J603400, Pavir.J604600, Pavir.J604700, Pavir.J604800, Pavir.J605100, Pavir.J606200, Pavir.J606500, Pavir.J607400, Pavir.J607500, Pavir.J607600, Pavir.J608100, Pavir.J608300, Pavir.J608600, Pavir.J609600, Pavir.J611200, Pavir.J611600, Pavir.J612300, Pavir.J612500, Pavir.J613000, Pavir.J613100, Pavir.J614500,
Pavir.J615500, Pavir.J615900, Pavir.J616900, Pavir.J617200, Pavir.J617500, Pavir.J617700, Pavir.J617800, Pavir.J618700, Pavir.J619100, Pavir.J619600, Pavir.J620000, Pavir.J620300, Pavir.J622100, Pavir.J622300, Pavir.J622400, Pavir.J622700, Pavir.J624400, Pavir.J624600, Pavir.J624800, Pavir.J625500, Pavir.J625900, Pavir.J626400, Pavir.J626600, Pavir.J626700, Pavir.J626800,
Pavir.J627500, Pavir.J628600, Pavir.J628700, Pavir.J628900, Pavir.J630100, Pavir.J630500, Pavir.J631500, Pavir.J631600, Pavir.J632900, Pavir.J633200, Pavir.J634800, Pavir.J635300, Pavir.J635800, Pavir.J637600, Pavir.J638400, Pavir.J640200, Pavir.J640500, Pavir.J640700, Pavir.J641300, Pavir.J641600, Pavir.J642100, Pavir.J642300, Pavir.J643100, Pavir.J643900, Pavir.J644000,
Pavir.J644300, Pavir.J644600, Pavir.J645300, Pavir.J645500, Pavir.J645900, Pavir.J646200, Pavir.J646400, Pavir.J647500, Pavir.J648000, Pavir.J648800, Pavir.J649300, Pavir.J649900, Pavir.J650500, Pavir.J650800, Pavir.J653100, Pavir.J653400, Pavir.J654200, Pavir.J654500, Pavir.J655400, Pavir.J656600, Pavir.J657000, Pavir.J657200, Pavir.J657900, Pavir.J658700, Pavir.J659400,
Pavir.J659800, Pavir.J661300, Pavir.J661800, Pavir.J662100, Pavir.J662500, Pavir.J663600, Pavir.J664200, Pavir.J666200, Pavir.J666700, Pavir.J667200, Pavir.J667600, Pavir.J668100, Pavir.J668500, Pavir.J669100, Pavir.J669400, Pavir.J669500, Pavir.J670200, Pavir.J670800, Pavir.J671500, Pavir.J672100, Pavir.J672200, Pavir.J672600, Pavir.J673300, Pavir.J673500, Pavir.J673800,
Pavir.J674500, Pavir.J674600, Pavir.J674700, Pavir.J675000, Pavir.J675600, Pavir.J677300, Pavir.J677400, Pavir.J680200, Pavir.J680300, Pavir.J680500, Pavir.J681100, Pavir.J681200, Pavir.J681300, Pavir.J681600, Pavir.J681700, Pavir.J681800, Pavir.J682400, Pavir.J685200, Pavir.J686200, Pavir.J686900, Pavir.J687500, Pavir.J687900, Pavir.J688800, Pavir.J689100, Pavir.J689300,
Pavir.J689600, Pavir.J689900, Pavir.J690000, Pavir.J691900, Pavir.J692000, Pavir.J692100, Pavir.J694900, Pavir.J696100, Pavir.J696600, Pavir.J698000, Pavir.J698200, Pavir.J698500, Pavir.J699200, Pavir.J699300, Pavir.J699400, Pavir.J700900, Pavir.J701100, Pavir.J701300, Pavir.J702100, Pavir.J702600, Pavir.J703100, Pavir.J704200, Pavir.J704800, Pavir.J705000, Pavir.J705500,
Pavir.J706200, Pavir.J708000, Pavir.J708200, Pavir.J708900, Pavir.J709000, Pavir.J710700, Pavir.J711600, Pavir.J711800, Pavir.J712600, Pavir.J713400, Pavir.J713500, Pavir.J714000, Pavir.J714900, Pavir.J715600, Pavir.J715800, Pavir.J716100, Pavir.J716300, Pavir.J717200, Pavir.J718000, Pavir.J720700, Pavir.J721000, Pavir.J721300, Pavir.J721900, Pavir.J722700, Pavir.J723100,
Pavir.J723400, Pavir.J724300, Pavir.J724400, Pavir.J730900, Pavir.J731400, Pavir.J731900, Pavir.J732300, Pavir.J733500, Pavir.J734000, Pavir.J735800, Pavir.J735900, Pavir.J736200, Pavir.J737000, Pavir.J737300, Pavir.J737600, Pavir.J738600, Pavir.J740000, Pavir.J740800, Pavir.J741100, Pavir.J741200, Pavir.J741700, Pavir.J742100, Pavir.J742900, Pavir.J743400, Pavir.J743700,
Pavir.J743800, Pavir.J744300, Pavir.J744600, Pavir.J745200, Pavir.J745300, Pavir.J745800, Pavir.J745900, Pavir.J746500, Pavir.J746900, Pavir.J748600, Pavir.J749000, Pavir.J749900, Pavir.J750300, Pavir.J750600, Pavir.J750700, Pavir.J751400, Pavir.J752200, Pavir.J752300, Pavir.J753600, Pavir.J753800, Pavir.J754000, Pavir.J754400, Pavir.J754600, Pavir.J755600, Pavir.J756100,
Pavir.J758500, Pavir.J759200, Pavir.J759300, Pavir.J761900, Pavir.J762100, Pavir.J762800, Pavir.J763200, Pavir.J763300, Pavir.J764300, Pavir.J764500, Pavir.J764700, Pavir.J764800, Pavir.J764900, Pavir.J765300, Pavir.J766500, Pavir.J767400, Pavir.J767500, Pavir.J768100, Pavir.J768200, Pavir.J768400, Pavir.J769300, Pavir.J770000, Pavir.J771000, Pavir.J772200, Pavir.J773600,
Pavir.J773700, Pavir.J775200, Pavir.J776400, Pavir.J776500, Pavir.J777300, Pavir.J779600, Pavir.J779700, Pavir.J779800, Pavir.J780100, Pavir.J780700, Pavir.J781400, Pavir.J781600, Pavir.J781900, Pavir.J784400, Pavir.J786700, Pavir.J787100, Pavir.J787500, Pavir.J787600, Pavir.J788100, Pavir.J790200, Pavir.J790500
